Inositol phosphate metabolism in Mucispirillum schaedleri ASF457
Subsystem of AGORA2 Mucispirillum schaedleri ASF457, a genome-scale metabolic model of Mucispirillum schaedleri ASF457, version 2.01. It holds 3 reactions and 1 gene.
Reactions are grouped by the subsystem they have in other AGORA2 strains.

reaction | equation | compartment | EC | gene rule | PMID
Myo-Inositol 1-Phosphatase | H2O + 1D-myo-inositol 1-phosphate(2-) -> myo-inositol + phosphate | cytoplasm | 3.1.3.25 | N508_RS07815 | -
Myo-Inositol 3-Phosphatase | H2O + 1D-myo-inositol 3-phosphate(2-) -> myo-inositol + phosphate | cytoplasm | 3.1.3.25 | N508_RS07815 | -
Myo-Inositol 4-Phosphatase | H2O + 1D-myo-inositol 4-phosphate(2-) -> myo-inositol + phosphate | cytoplasm | 3.1.3.25 | N508_RS07815 | -